Mycobacterium tuberculosis str. Haarlem/NITR202

Carbohydrate-active enzymes of this genome, by CAZy family (locus or protein name [GenBank protein]).
Taxonomy ID: 1304279
Lineage: cellular organisms; Bacteria; Bacillati; Actinomycetota; Actinomycetes; Mycobacteriales; Mycobacteriaceae; Mycobacterium; Mycobacterium tuberculosis complex; Mycobacterium tuberculosis; Mycobacterium tuberculosis str. Haarlem
Glycoside Hydrolases (GH) in 23 proteins; GlycosylTransferases (GT) in 40 proteins; Carbohydrate Esterases (CE) in 14 proteins; Carbohydrate-Binding Modules (CBM) in 4 proteins

GH3 (2): I917_01335 [AGL21960.1]; I917_01730 (fragment) [AGL22008.1]
GH6 (1): I917_00400 [AGL21838.1]
GH12 (1): I917_07750 (fragment) [AGL22806.1]
GH13 (5): I917_09435 [AGL23015.1]; I917_11055 [AGL23236.1]; I917_17455 (fragment) [AGL24074.1]; I917_00960 (fragment) [AGL21904.1]; I917_17450 (fragment) [AGL24073.1]
GH16 (1): I917_02270 [AGL22085.1]
GH76 (1): I917_02600 (fragment) [AGL22128.1]
GH77 (1): I917_12655 [AGL23426.1]
GH92 (1): I917_04190 (fragment) [AGL22337.1]
GH183 (2): I917_12475 [AGL23396.1]; I917_25990 (fragment) [AGL25248.1]
GHnc (6): I917_27415 [AGL25435.1]; I917_13370 [AGL23515.1]; I917_16845 [AGL24000.1]; I917_07250 (fragment) [AGL22736.1]; I917_17305 [AGL24053.1]; I917_17840 [AGL24121.1]
GT1 (7): I917_10795 (fragment) [AGL23198.1]; I917_19210 [AGL24318.1]; I917_20770 [AGL24533.1]; I917_20790 (fragment) [AGL24537.1]; I917_20795 (fragment) [AGL24538.1]; I917_10805 (fragment) [AGL23200.1]; I917_20785 (fragment) [AGL24536.1]
GT2 (12): I917_14460 [AGL23676.1]; I917_25450 [AGL25173.1]; I917_10750 [AGL23189.1]; I917_04955 [AGL22443.1]; I917_10735 [AGL23188.1]; I917_10760 [AGL23191.1]; I917_20755 [AGL24530.1]; I917_03860 (fragment) [AGL22296.1]; I917_10655 [AGL23176.1]; I917_10800 (fragment) [AGL23199.1]; I917_22935 [AGL24828.1]; I917_10770 (fragment) [AGL23193.1]
GT4 (5): I917_03485 [AGL22241.1]; I917_03975 [AGL22314.1]; I917_08630 (fragment) [AGL22917.1]; I917_15355 (fragment) [AGL23803.1]; I917_08635 (fragment) [AGL22918.1]
GT20 (2): I917_24495 (fragment) [AGL25044.1]; I917_24490 (fragment) [AGL25043.1]
GT35 (1): I917_09440 [AGL23016.1]
GT39 (3): I917_07110 (fragment) [AGL22715.1]; I917_07120 (fragment) [AGL22716.1]; I917_07105 (fragment) [AGL22714.1]
GT51 (1): I917_00320 [AGL21826.1]
GT53 (3): I917_26660 [AGL25332.1]; I917_26665 (fragment) [AGL25333.1]; I917_26670 (fragment) [AGL25334.1]
GT83 (1): I917_11535 [AGL23289.1]
GT87 (2): I917_15315 [AGL23796.1]; I917_08225 (PimE) [AGL22877.1]
GT89 (2): I917_26745 (fragment) [AGL25343.1]; I917_26750 (fragment) [AGL25344.1]
GT119 (1): I917_00115 [AGL21794.1]
CE1 (6): I917_00980 [AGL21906.1]; I917_13380 [AGL23517.1]; I917_06670 (fragment) [AGL22659.1]; I917_26740 [AGL25342.1]; I917_26735 (fragment) [AGL25341.1]; I917_06675 (fragment) [AGL22660.1]
CE5 (5): I917_24265 [AGL25010.1]; I917_13990 [AGL23610.1]; I917_26120 (fragment) [AGL25263.1]; I917_12500 (fragment) [AGL23401.1]; I917_24270 (fragment) [AGL25011.1]
CE9 (1): I917_23405 [AGL24891.1]
CE14 (2): I917_07680 (fragment) [AGL22796.1]; I917_08310 (fragment) [AGL22886.1]
CBM2 (1): I917_14010 [AGL23614.1]
CBM13 (1): I917_10075 [AGL23102.1]
CBM48+GH13 (2): I917_09430 [AGL23014.1]; I917_11075 [AGL23237.1]